Pathway: Carbon fixation in photosynthetic organisms - Deinococcus superficialis VB343
KEGG pathway dsj00710
Organism: Deinococcus superficialis VB343 (Prokaryotes > Bacteria > Deinococcota > Deinococcales)
Genes are placed on KEGG's reference pathway by orthology. The organism may not use every step.
Only part of this genome's gene assignments is listed here.
Class: Metabolism > Energy metabolism

Reactions:
- D-Glyceraldehyde 3-phosphate <=> Glycerone phosphate (R01015, EC 5.3.1.1). Catalysed by triosephosphate isomerase (TIM): tpiA (ACINK0_12815).
